Organism: Staphylothermus hellenicus DSM 12710. Proteins placed by automatic annotation (unreviewed entries).

Member: beta-ribofuranosylphenol 5'-phosphate synthase (EC 2.4.2.54). Genes: Shell_1377 (D7D9M0)
  5-phospho-alpha-D-ribose 1-diphosphate + 4-hydroxybenzoate + H(+) = 4-(beta-D-ribofuranosyl)phenol 5'-phosphate + CO2 + diphosphate [RHEA:48556]

Pathway: 5,6,7,8-tetrahydromethanopterin biosynthesis (cofactor biosynthesis) in Staphylothermus hellenicus DSM 12710.
